Pyridoxine 5'-phosphate biosynthesis in Peterkaempfera bronchialis

Class: Cofactor biosynthesis. Proteins placed by automatic annotation (unreviewed entries).

Sub-pathway: pyridoxine 5'-phosphate from D-erythrose 4-phosphate
Step 3 of 5: phosphoserine transaminase (EC 2.6.1.52). Genes: serC (C7M71_012535, A0A345SWP3)
  4-(phosphooxy)-L-threonine + 2-oxoglutarate = (R)-3-hydroxy-2-oxo-4-phosphooxybutanoate + L-glutamate [RHEA:16573]
  O-phospho-L-serine + 2-oxoglutarate = 3-phosphooxypyruvate + L-glutamate [RHEA:14329]
